MAPK signaling pathway - Anarhichas minor (spotted wolffish)
KEGG pathway amir04010
Organism: Anarhichas minor (spotted wolffish) (Eukaryotes > Animals > Fishes > other Teleostei)
Genes are placed on KEGG's reference pathway by orthology. The organism may not use every step.
Only part of this genome's gene assignments is listed here.
Class: Environmental Information Processing > Signal transduction

Interactions and regulation (reference wiring, genes placed by orthology)
* Key: -> activation, -| inhibition, => induced expression, =| repressed expression, --- binding, -+- dissociation, ..> indirect effect, -/- lost interaction, ... state change.
* 3',5'-Cyclic AMP -> rapgef2b; prkacaa group (prkacaa, prkacba, prkacbb, 142948413 [PKA])
* rapgef2b -> kras group (kras, rras, rras2, 142947329 [HRAS], 142944981 [KRAS], 142969766 [MRAS])
* kras group -> braf; raf1a; araf
* araf -> map2k1; map2k2a/map2k2b (phosphorylation)
* map2k2a/map2k2b phosphorylates mapk3/mapk1
* mapk3/mapk1 --- lamtor3
* mapk3/mapk1 phosphorylates 142946782 [PLA2G4], mknk1/mknk2b, rps6ka3b group (rps6ka3b, rps6ka1, rps6ka2, 142962556 [RPS6KA]) and the complex of myca + max/142968270 [MAX]
* lamtor3 --- map2k1; map2k2a/map2k2b
* map2k1 phosphorylates mapk3/mapk1
* raf1a phosphorylates map2k1 and map2k2a/map2k2b
* braf phosphorylates map2k1 and map2k2a/map2k2b
* prkacaa group phosphorylates 142970928 [RAP1B]
* 142970928 [RAP1B] -> braf
* Diacylglycerol -> prkcab/prkcaa/prkcg; prkacaa group
* prkcab/prkcaa/prkcg phosphorylates kras group and raf1a
* cacna1ba group (cacna1ba, cacna1bb, cacna1c, cacna1db, cacna1da, cacna1ea, cacna1eb, cacna2d3, cacng1b, cacng3b, cacng3a, cacng7b, 142949638 [CACNA2D3], 142948353 [CACNG1], 142931457 [CACNG7]) is linked to rasgrf1 group (rasgrf1, rasgrf2b, rasgrf2a, 142933798 [RASGRF1]) and rasgrp3/142946033 [RASGRP2] via Calcium cation
* rasgrp3/142946033 [RASGRP2] -> kras group
* rasgrf1 group -> kras group
* fgf8a group (fgf8a, fgf17, fgf7, fgf22, fgf8b, fgf4, fgf3, fgf10b, fgf16, fgf20b, fgf18a, fgf5, fgf24, fgf23, ngfa, ngfb, bdnf, ins, igf2b, pdgfab, vegfd, vegfc, hgfb, angpt1, angpt2b, angpt2a, efna5b, efna3a, efna1a, efna2a, efna3b, 142938823 [FGF], 142948633 [FGF], 142971209 [FGF], 142952610 [VEGFC_D], 142971246 [HGF], 142935443 [EFNA]) -> egfra group (egfra, erbb2, erbb3b, erbb4b, fgfr1b, fgfr1a, fgfr2, fgfr3, fgfr4, nradd, ntrk1, ntrk2b, ntrk2a, igf1rb, igf1ra, pdgfra, pdgfrb, csf1ra, kita, flt4, kdr, met, epha2b, epha2a, ret, 142952936 [ERBB4])
* gng12b/142944933 [GNG12] -> rasa2
* rasa2 -| kras group
* sos1/sos2 --- grb2b
* sos1/sos2 -> kras group
* grb2b --- egfra group
* 142939558 [NF1] -| kras group
* 142957327 [RASA1] -| kras group
* 142947961 [PTPN5] -| mapk3/mapk1 (dephosphorylation)
* dusp1 group (dusp1, dusp4, dusp8a, dusp5, dusp7, dusp6, 142958508 [DUSP2S]) -| mapk3/mapk1 (dephosphorylation)
* hspa1b group (hspa1b, hspa8b, hspa8, hsc70, 142943570 [HSPA1_6_8]) -| mapk8a group (mapk8a, mapk10, mapk8b, mapk9)
* mapk8a group --- crkl/crk/142960075 [CRK]
* mapk8a group phosphorylates jun/fosaa/142942235 [FOS]
* mapk8a group -| nfatc1/142955197 [NFATC1]; nfatc3a (phosphorylation)
* ppp3cca group (ppp3cca, ppp3ccb, ppp3ca, ppp3cb, ppp3r1a, ppp3r1b, 142971690 [PPP3C]) dephosphorylates nfatc1/142955197 [NFATC1] and nfatc3a
* cdc42 group (cdc42, cdc42l, rac2, 142957481 [CDC42], 142972014 [CDC42]) -> pak2b/142968694 [PAK2]
* pak2b/142968694 [PAK2] phosphorylates map3k2/map3k22/map3k3
* map3k9/map3k10 phosphorylates map2k7
* map2k7 phosphorylates mapk8a group
* ppm1na/ppm1aa -| map2k7; map2k4a/map2k4b (dephosphorylation)
* map2k4a/map2k4b --- crkl/crk/142960075 [CRK]; flna; arrb1/arrb2a/142946067 [ARRB]
* map2k4a/map2k4b phosphorylates mapk8a group
* mapk8ip1b --- mapk8a group; map2k7; 142946038 [MAP3K11]
* 142946038 [MAP3K11] phosphorylates map2k7
* dusp4 group (dusp4, dusp8a, dusp5, dusp7, 142958508 [DUSP2S]) -| mapk8a group; mapk12b group (mapk12b, mapk11, mapk12a, mapk13, mapk14a, mapk14b, 142954476 [P38]) (dephosphorylation)
* mapk12b group phosphorylates max/142968270 [MAX], mef2cb, mapkapk5, mapkapk2a/mapkapk3/142970554 [MAPKAPK3], rps6ka4 and cdc25b
* tradd -> traf2b/traf2a/142937363 [TRAF2]
* tradd -> casp3a (indirect effect)
* casp3a -> 142941545 [STK4]; pak2b/142968694 [PAK2]
* traf2b/traf2a/142937363 [TRAF2] -> map3k5; tab1
* tab1 -> map3k7
* map3k7 phosphorylates ikbkb and nlk1/nlk2
* ikbkb ..> nfkb2
* map3k20a phosphorylates map2k7
* akt3a group (akt3a, akt3b, akt2, akt1, 142960673 [AKT]) -| map3k5; map2k4a/map2k4b (phosphorylation)
* 142947961 [PTPN5] -| mapk8a group; mapk12b group (dephosphorylation)
* gadd45ab group (gadd45ab, gadd45aa, gadd45ga, 142935017 [GADD45], 142935413 [GADD45], 142935422 [GADD45]) -> map3k4
* tab2 --- traf6
* tab2 -> map3k7
* traf6 --- tab1
* ppm1ba/ppm1bb -| map3k7 (dephosphorylation)
* ppp5c -| map3k5 (dephosphorylation)

Genes
* casp3a (142949677): caspase 3 [K02187; EC 3.4.22.56]
* ngfa (142949593): nerve growth factor, beta [K02582]
* ngfb (142955526): nerve growth factor, beta [K02582]
* nradd (142969369): tumor necrosis factor receptor superfamily member 16 [K02583]
* prkcab (142944856): classical protein kinase C alpha type [K02677; EC 2.7.11.13]
* prkcaa (142948351): classical protein kinase C alpha type [K02677; EC 2.7.11.13]
* 142947329: GTPase HRas [K02833]
* sos1 (142939502): son of sevenless [K03099]
* sos2 (142968626): son of sevenless [K03099]
* tradd (142970020): tumor necrosis factor receptor type 1-associated DEATH domain protein [K03171]
* 142937363: TNF receptor-associated factor 2 [K03173; EC 2.3.2.27]
* traf2b (142945295): TNF receptor-associated factor 2 [K03173; EC 2.3.2.27]
* traf2a (142957581): TNF receptor-associated factor 2 [K03173; EC 2.3.2.27]
* traf6 (142934290): TNF receptor-associated factor 6 [K03175; EC 2.3.2.27]
* ntrk1 (142965625): neurotrophic tyrosine kinase receptor type 1 [K03176; EC 2.7.10.1]
* 142943570: heat shock 70kDa protein 1/6/8 [K03283]
* hspa1b (142949062): heat shock 70kDa protein 1/6/8 [K03283]
* hspa8b (142958903): heat shock 70kDa protein 1/6/8 [K03283]
* hspa8 (142960400): heat shock 70kDa protein 1/6/8 [K03283]
* hsc70 (142969583): heat shock 70kDa protein 1/6/8 [K03283]
* prkacaa (142944750): protein kinase A [K04345; EC 2.7.11.11]
* prkacba (142946628): protein kinase A [K04345; EC 2.7.11.11]
* 142948413: protein kinase A [K04345; EC 2.7.11.11]
* prkacbb (142956234): protein kinase A [K04345; EC 2.7.11.11]
* gng12b (142935090): guanine nucleotide-binding protein G(I)/G(S)/G(O) subunit gamma-12 [K04347]
* 142944933: guanine nucleotide-binding protein G(I)/G(S)/G(O) subunit gamma-12 [K04347]
* ppp3cca (142933863): serine/threonine-protein phosphatase 2B catalytic subunit [K04348; EC 3.1.3.16]
* ppp3ccb (142939704): serine/threonine-protein phosphatase 2B catalytic subunit [K04348; EC 3.1.3.16]
* ppp3ca (142960162): serine/threonine-protein phosphatase 2B catalytic subunit [K04348; EC 3.1.3.16]
* ppp3cb (142963190): serine/threonine-protein phosphatase 2B catalytic subunit [K04348; EC 3.1.3.16]
* 142971690: serine/threonine-protein phosphatase 2B catalytic subunit [K04348; EC 3.1.3.16]
* 142933798: Ras-specific guanine nucleotide-releasing factor 1 [K04349]
* rasgrf1 (142948019): Ras-specific guanine nucleotide-releasing factor 1 [K04349]
* 142957327: Ras GTPase-activating protein 1 [K04352]
* bdnf (142969962): brain-derived neurotrophic factor [K04355]
* fgf8a (142932910): fibroblast growth factor [K04358]
* fgf17 (142933887): fibroblast growth factor [K04358]
* fgf7 (142934306): fibroblast growth factor [K04358]
* 142938823: fibroblast growth factor [K04358]
* fgf22 (142946929): fibroblast growth factor [K04358]
* fgf8b (142948504): fibroblast growth factor [K04358]
* 142948633: fibroblast growth factor [K04358]
* fgf4 (142948816): fibroblast growth factor [K04358]
* fgf3 (142948821): fibroblast growth factor [K04358]
* fgf10b (142957725): fibroblast growth factor [K04358]
* fgf16 (142962771): fibroblast growth factor [K04358]
* fgf20b (142963102): fibroblast growth factor [K04358]
* fgf18a (142963233): fibroblast growth factor [K04358]
* fgf5 (142964184): fibroblast growth factor [K04358]
* fgf24 (142964735): fibroblast growth factor [K04358]
* 142971209: fibroblast growth factor [K04358]
* pdgfab (142937575): platelet-derived growth factor subunit A [K04359]
* ntrk2b (142946727): neurotrophic tyrosine kinase receptor type 2 [K04360; EC 2.7.10.1]
* ntrk2a (142957634): neurotrophic tyrosine kinase receptor type 2 [K04360; EC 2.7.10.1]
* egfra (142956324): epidermal growth factor receptor [K04361; EC 2.7.10.1]
* fgfr1b (142933932): fibroblast growth factor receptor 1 [K04362; EC 2.7.10.1]
* fgfr1a (142964445): fibroblast growth factor receptor 1 [K04362; EC 2.7.10.1]
* pdgfra (142946217): platelet-derived growth factor receptor alpha [K04363; EC 2.7.10.1]
* grb2b (142941765): growth factor receptor-bound protein 2 [K04364]
* braf (142931878): B-Raf proto-oncogene serine/threonine-protein kinase [K04365; EC 2.7.11.1]
* raf1a (142958572): RAF proto-oncogene serine/threonine-protein kinase [K04366; EC 2.7.11.1]
* map2k1 (142948035): mitogen-activated protein kinase kinase 1 [K04368; EC 2.7.12.2]
* map2k2a (142946423): mitogen-activated protein kinase kinase 2 [K04369; EC 2.7.12.2]
* map2k2b (142956526): mitogen-activated protein kinase kinase 2 [K04369; EC 2.7.12.2]
* lamtor3 (142968415): ragulator complex protein LAMTOR3 [K04370]
* mapk3 (142944995): mitogen-activated protein kinase 1/3 [K04371; EC 2.7.11.24]
* mapk1 (142964328): mitogen-activated protein kinase 1/3 [K04371; EC 2.7.11.24]
* mknk1 (142946465): MAP kinase interacting serine/threonine kinase [K04372; EC 2.7.11.1]
* mknk2b (142946769): MAP kinase interacting serine/threonine kinase [K04372; EC 2.7.11.1]
* rps6ka3b (142937316): ribosomal protein S6 kinase alpha-1/2/3/6 [K04373; EC 2.7.11.1]
* 142962556: ribosomal protein S6 kinase alpha-1/2/3/6 [K04373; EC 2.7.11.1]
* rps6ka1 (142968733): ribosomal protein S6 kinase alpha-1/2/3/6 [K04373; EC 2.7.11.1]
* rps6ka2 (142969922): ribosomal protein S6 kinase alpha-1/2/3/6 [K04373; EC 2.7.11.1]
* myca (142937581): Myc proto-oncogene protein [K04377]
* 142942235: proto-oncogene protein c-fos [K04379]
* fosaa (142968052): proto-oncogene protein c-fos [K04379]
* cdc42 (142955278): cell division control protein 42 [K04393]
* 142957481: cell division control protein 42 [K04393]
* cdc42l (142969271): cell division control protein 42 [K04393]
* 142972014: cell division control protein 42 [K04393]
* 142935017: growth arrest and DNA-damage-inducible protein [K04402]
* gadd45ab (142935089): growth arrest and DNA-damage-inducible protein [K04402]
* 142935413: growth arrest and DNA-damage-inducible protein [K04402]
* 142935422: growth arrest and DNA-damage-inducible protein [K04402]
* gadd45aa (142956122): growth arrest and DNA-damage-inducible protein [K04402]
* gadd45ga (142957366): growth arrest and DNA-damage-inducible protein [K04402]
* tab1 (142940076): TAK1-binding protein 1 [K04403]
* tab2 (142942010): TAK1-binding protein 2 [K04404]
* 142935182: mitogen-activated protein kinase kinase kinase kinase 3 [K04406; EC 2.7.11.1]
* pak2b (142946288): p21-activated kinase 2 [K04410; EC 2.7.11.1]
* 142968694: p21-activated kinase 2 [K04410; EC 2.7.11.1]
* 142941545: serine/threonine kinase 4 [K04411]
* map3k9 (142968186): mitogen-activated protein kinase kinase kinase 9 [K04417; EC 2.7.11.25]
* map3k10 (142958959): mitogen-activated protein kinase kinase kinase 10 [K04418; EC 2.7.11.25]
* 142946038: mitogen-activated protein kinase kinase kinase 11 [K04419; EC 2.7.11.25]
* map3k2 (142952807): mitogen-activated protein kinase kinase kinase 2 [K04420; EC 2.7.11.25]
* map3k22 (142937352): mitogen-activated protein kinase kinase kinase 3 [K04421; EC 2.7.11.25]
* map3k3 (142944708): mitogen-activated protein kinase kinase kinase 3 [K04421; EC 2.7.11.25]
* map3k20a (142962983): sterile alpha motif and leucine zipper containing kinase AZK [K04424; EC 2.7.11.25]
* map3k5 (142941675): mitogen-activated protein kinase kinase kinase 5 [K04426; EC 2.7.11.25]
* map3k7 (142941678): mitogen-activated protein kinase kinase kinase 7 [K04427; EC 2.7.11.25]
* map3k4 (142932812): mitogen-activated protein kinase kinase kinase 4 [K04428; EC 2.7.11.25]
* taok2a (142943567): thousand and one amino acid protein kinase [K04429; EC 2.7.11.1]
* taok1a (142958875): thousand and one amino acid protein kinase [K04429; EC 2.7.11.1]
* taok1b (142960092): thousand and one amino acid protein kinase [K04429; EC 2.7.11.1]
* taok3a (142964261): thousand and one amino acid protein kinase [K04429; EC 2.7.11.1]
* map2k4a (142945178): mitogen-activated protein kinase kinase 4 [K04430; EC 2.7.12.2]
* map2k4b (142951469): mitogen-activated protein kinase kinase 4 [K04430; EC 2.7.12.2]
* map2k7 (142948326): mitogen-activated protein kinase kinase 7 [K04431; EC 2.7.12.2]
* mapk8ip1b (142934179): mitogen-activated protein kinase 8 interacting protein 1 [K04434]
* flna (142954501): filamin-A [K04437]
* crkl (142935335): C-crk adapter molecule crk [K04438]
* crk (142958905): C-crk adapter molecule crk [K04438]
* 142960075: C-crk adapter molecule crk [K04438]
* arrb1 (142932522): beta-arrestin [K04439]
* 142946067: beta-arrestin [K04439]
* arrb2a (142960757): beta-arrestin [K04439]
* mapk8a (142932716): mitogen-activated protein kinase 8/9/10 (c-Jun N-terminal kinase) [K04440; EC 2.7.11.24]
* mapk10 (142946468): mitogen-activated protein kinase 8/9/10 (c-Jun N-terminal kinase) [K04440; EC 2.7.11.24]
* mapk8b (142951546): mitogen-activated protein kinase 8/9/10 (c-Jun N-terminal kinase) [K04440; EC 2.7.11.24]
* mapk9 (142962709): mitogen-activated protein kinase 8/9/10 (c-Jun N-terminal kinase) [K04440; EC 2.7.11.24]
* mapk12b (142931987): p38 MAP kinase [K04441; EC 2.7.11.24]
* mapk11 (142931993): p38 MAP kinase [K04441; EC 2.7.11.24]
* mapk12a (142947283): p38 MAP kinase [K04441; EC 2.7.11.24]
* mapk13 (142950961): p38 MAP kinase [K04441; EC 2.7.11.24]
* mapk14a (142953790): p38 MAP kinase [K04441; EC 2.7.11.24]
* 142954476: p38 MAP kinase [K04441; EC 2.7.11.24]
* mapk14b (142954970): p38 MAP kinase [K04441; EC 2.7.11.24]
* mapkapk5 (142957431): mitogen-activated protein kinase-activated protein kinase 5 [K04442; EC 2.7.11.1]
* mapkapk2a (142970402): mitogen-activated protein kinase-activated protein kinase 2 [K04443; EC 2.7.11.1]
* mapkapk3 (142954895): mitogen-activated protein kinase-activated protein kinase 3 [K04444; EC 2.7.11.1]
* 142970554: mitogen-activated protein kinase-activated protein kinase 3 [K04444; EC 2.7.11.1]
* 142955197: nuclear factor of activated T-cells, cytoplasmic 1 [K04446]
* nfatc1 (142965447): nuclear factor of activated T-cells, cytoplasmic 1 [K04446]
* jun (142946324): transcription factor AP-1 [K04448]
* max (142942353): Max protein [K04453]
* 142968270: Max protein [K04453]
* mef2cb (142957439): MADS-box transcription enhancer factor 2C [K04454]
* akt3a (142931679): RAC serine/threonine-protein kinase [K04456; EC 2.7.11.1]
* akt3b (142949914): RAC serine/threonine-protein kinase [K04456; EC 2.7.11.1]
* akt2 (142958896): RAC serine/threonine-protein kinase [K04456; EC 2.7.11.1]
* 142960673: RAC serine/threonine-protein kinase [K04456; EC 2.7.11.1]
* akt1 (142967983): RAC serine/threonine-protein kinase [K04456; EC 2.7.11.1]
* ppm1na (142959439): protein phosphatase 1A [K04457; EC 3.1.3.16]
* ppm1aa (142968648): protein phosphatase 1A [K04457; EC 3.1.3.16]
* dusp4 (142935400): dual specificity protein phosphatase [K04459; EC 3.1.3.16, 3.1.3.48]
* dusp8a (142947314): dual specificity protein phosphatase [K04459; EC 3.1.3.16, 3.1.3.48]
* dusp5 (142948386): dual specificity protein phosphatase [K04459; EC 3.1.3.16, 3.1.3.48]
* 142958508: dual specificity protein phosphatase [K04459; EC 3.1.3.16, 3.1.3.48]
* dusp7 (142970652): dual specificity protein phosphatase [K04459; EC 3.1.3.16, 3.1.3.48]
* ppp5c (142959052): serine/threonine-protein phosphatase 5 [K04460; EC 3.1.3.16]
* ppm1ba (142931712): protein phosphatase 1B [K04461; EC 3.1.3.16]
* ppm1bb (142952009): protein phosphatase 1B [K04461; EC 3.1.3.16]
* mapk7 (142951819): mitogen-activated protein kinase 7 [K04464; EC 2.7.11.24]
* nlk1 (142937893): nemo like kinase [K04468; EC 2.7.11.24]
* nlk2 (142939595): nemo like kinase [K04468; EC 2.7.11.24]
* nfkb2 (142941530): nuclear factor of kappa light polypeptide gene enhancer in B-cells 2 [K04469]
* ins (142941054): insulin [K04526]
* cacna1ba (142933867): voltage-dependent calcium channel N type alpha-1B [K04849]
* cacna1bb (142935442): voltage-dependent calcium channel N type alpha-1B [K04849]
* cacna1c (142970937): voltage-dependent calcium channel L type alpha-1C [K04850]
* cacna1db (142948603): voltage-dependent calcium channel L type alpha-1D [K04851]
* cacna1da (142970333): voltage-dependent calcium channel L type alpha-1D [K04851]
* cacna1ea (142946546): voltage-dependent calcium channel R type alpha-1E [K04852]
* cacna1eb (142956934): voltage-dependent calcium channel R type alpha-1E [K04852]
* 142949638: voltage-dependent calcium channel alpha-2/delta-3 [K04860]
* cacna2d3 (142970456): voltage-dependent calcium channel alpha-2/delta-3 [K04860]
* cacng1b (142937729): voltage-dependent calcium channel gamma-1 [K04866]
* 142948353: voltage-dependent calcium channel gamma-1 [K04866]
* cacng3b (142938223): voltage-dependent calcium channel gamma-3 [K04868]
* cacng3a (142949705): voltage-dependent calcium channel gamma-3 [K04868]
* 142931457: voltage-dependent calcium channel gamma-7 [K04872]
* cacng7b (142969560): voltage-dependent calcium channel gamma-7 [K04872]
* erbb2 (142951857): receptor tyrosine-protein kinase erbB-2 [K05083; EC 2.7.10.1]
* erbb3b (142954724): receptor tyrosine-protein kinase erbB-3 [K05084; EC 2.7.10.1]
* 142952936: receptor tyrosine-protein kinase erbB-4 [K05085; EC 2.7.10.1]
* erbb4b (142969089): receptor tyrosine-protein kinase erbB-4 [K05085; EC 2.7.10.1]
* igf1rb (142933649): insulin-like growth factor 1 receptor [K05087; EC 2.7.10.1]
* igf1ra (142947444): insulin-like growth factor 1 receptor [K05087; EC 2.7.10.1]
* pdgfrb (142962612): platelet-derived growth factor receptor beta [K05089; EC 2.7.10.1]
* csf1ra (142962614): macrophage colony-stimulating factor 1 receptor [K05090; EC 2.7.10.1]
* kita (142946900): proto-oncogene tyrosine-protein kinase Kit [K05091; EC 2.7.10.1]
* fgfr2 (142933250): fibroblast growth factor receptor 2 [K05093; EC 2.7.10.1]
* fgfr3 (142967740): fibroblast growth factor receptor 3 [K05094; EC 2.7.10.1]
* fgfr4 (142960024): fibroblast growth factor receptor 4 [K05095; EC 2.7.10.1]
* flt4 (142962729): FMS-like tyrosine kinase 4 [K05097; EC 2.7.10.1]
* kdr (142946901): kinase insert domain protein receptor [K05098; EC 2.7.10.1]
* met (142948125): proto-oncogene tyrosine-protein kinase Met [K05099; EC 2.7.10.1]
* epha2b (142951428): Eph receptor A2 [K05103; EC 2.7.10.1]
* epha2a (142970704): Eph receptor A2 [K05103; EC 2.7.10.1]
* ret (142932820): proto-oncogene tyrosine-protein kinase Ret [K05126; EC 2.7.10.1]
* vegfd (142933477): vascular endothelial growth factor C/D [K05449]
* vegfc (142950137): vascular endothelial growth factor C/D [K05449]
* 142952610: vascular endothelial growth factor C/D [K05449]
* hgfb (142948001): hepatocyte growth factor [K05460]
* 142971246: hepatocyte growth factor [K05460]
* 142935443: ephrin-A [K05462]
* efna5b (142957653): ephrin-A [K05462]
* efna3a (142965328): ephrin-A [K05462]
* efna1a (142965354): ephrin-A [K05462]
* efna2a (142968245): ephrin-A [K05462]
* efna3b (142969445): ephrin-A [K05462]
* angpt1 (142965246): angiopoietin 1 [K05465]
* angpt2b (142931406): angiopoietin 2 [K05466]
* angpt2a (142932705): angiopoietin 2 [K05466]
* cdc25b (142967798): M-phase inducer phosphatase 2 [K05866; EC 3.1.3.48]
* ppp3r1a (142935186): serine/threonine-protein phosphatase 2B regulatory subunit [K06268]
* ppp3r1b (142949859): serine/threonine-protein phosphatase 2B regulatory subunit [K06268]
* ikbkb (142957236): inhibitor of nuclear factor kappa-B kinase subunit beta [K07209; EC 2.7.11.10]
* 142944981: GTPase KRas [K07827]
* kras (142947358): GTPase KRas [K07827]
* rras (142939036): Ras-related protein R-Ras2 [K07830]
* rras2 (142970070): Ras-related protein R-Ras2 [K07830]
* 142969766: Ras-related protein M-Ras [K07831]
* 142970928: Ras-related protein Rap-1B [K07836]
* rac2 (142940058): Ras-related C3 botulinum toxin substrate 2 [K07860]
* rapgef2b (142962660): Rap guanine nucleotide exchange factor 2 [K08018]
* 142939558: neurofibromin 1 [K08052]
* rasa2 (142959576): Ras GTPase-activating protein 2 [K08053]
* araf (142933896): A-Raf proto-oncogene serine/threonine-protein kinase [K08845; EC 2.7.11.1]
* rasgrf2b (142957583): Ras-specific guanine nucleotide-releasing factor 2 [K12326]
* rasgrf2a (142968633): Ras-specific guanine nucleotide-releasing factor 2 [K12326]
* 142946033: RAS guanyl-releasing protein 2 [K12361]
* rasgrp3 (142933130): RAS guanyl-releasing protein 3 [K12362]
* tgfb5 (142962935): transforming growth factor beta-2 [K13376]
* tgfb2 (142964846): transforming growth factor beta-2 [K13376]
* 142942322: transforming growth factor beta-3 [K13377]
* tgfb3 (142968520): transforming growth factor beta-3 [K13377]
* igf2b (142947963): insulin-like growth factor 2 [K13769]
* 142946782: cytosolic phospholipase A2 [K16342; EC 3.1.1.4]
* rps6ka4 (142960006): ribosomal protein S6 kinase alpha-4 [K16510; EC 2.7.11.1]
* nfatc3a (142969833): nuclear factor of activated T-cells, cytoplasmic 3 [K17333]
* 142947961: tyrosine-protein phosphatase non-receptor type 5 [K18018; EC 3.1.3.48]
* prkcg (142969279): classical protein kinase C gamma type [K19663; EC 2.7.11.13]
* dusp1 (142962922): dual specificity protein phosphatase 1 [K21278; EC 3.1.3.16, 3.1.3.48]
* dusp6 (142947795): dual specificity protein phosphatase 6 [K21946; EC 3.1.3.16, 3.1.3.48]
* fgf23 (142970936): fibroblast growth factor 23 [K22428]
